Mycolic acid biosynthesis - Kocuria flava
KEGG pathway kfv00074
Organism: Kocuria flava (Prokaryotes > Bacteria > Actinomycetota > Kocuria)
Derived from the reference map by orthology, which does not show that the pathway is active here.
Class: Metabolism > Lipid metabolism

Mycolic acids are alpha-alkyl, beta-hydroxy long-chain fatty acids, which are essential components of the cell walls of mycobacteria and related bacteria such as Nocardia and Rhodococcus. The structures of mycolic acids are composed of a meromycolic chain and an alpha-branch. Functional groups and carbon chain lengths vary depending on the genus, species and strain levels of bacteria. Corynebacteria also synthesize mycolic acids, called corynomycolic acids, which are shorter and less modified than mycobacterial mycolic acids. In mycobacteria, the biosynthetic pathway starts with de novo synthesis and elongation of fatty acids by FAS I and FAS II, respectively. FAS II products undergo further elongation, desaturation and modification to produce meromycolic acids, while carboxylation of very-long-chain acyl-CoA further elongated by FAS I yields carboxyacyl-CoA (alpha-branch). Mycolic beta-ketoester formed by condensation of the activated meromycolic chain and the carboxylated acyl chain, upon reduction, leads to the mature mycolate, TMM (trehalose monomycolate). Mycolyltransferase (Ag85) then catalyzes the transfer of a mycolate from TMM to the cell wall arabinogalactan and to other TMMs to form mAGP and TDM (trehalose dimycolate), respectively.

Reactions:
Acetyl-CoA => Malonyl-CoA. ATP + Acetyl-CoA + HCO3- <=> ADP + Orthophosphate + Malonyl-CoA (R00742, EC 6.4.1.2). Catalysed by acetyl-CoA/propionyl-CoA/long-chain acyl-CoA carboxylase, biotin carboxylase, biotin carboxyl carrier protein: AS188_04520, AS188_07980.
Malonyl-CoA + Acyl-carrier protein => Malonyl-[acyl-carrier protein]. Malonyl-CoA + Acyl-carrier protein <=> CoA + Malonyl-[acyl-carrier protein] (R01626, EC 2.3.1.39). Catalysed by [acyl-carrier-protein] S-malonyltransferase: AS188_12145.
Very-long-chain acyl-CoA => Very-long-chain alpha-carboxyacyl-CoA. ATP + Very-long-chain acyl-CoA + HCO3- <=> ADP + Orthophosphate + Very-long-chain alpha-carboxyacyl-CoA (R13256, EC 6.4.1.-). Catalysed by acetyl-CoA/propionyl-CoA/long-chain acyl-CoA carboxylase, biotin carboxylase, biotin carboxyl carrier protein: AS188_04520, AS188_07980; propionyl-CoA/long-chain acyl-CoA carboxylase carboxyl transferase subunit: AS188_08020.
Apo-[acyl-carrier protein] => Acyl-carrier protein. CoA + Apo-[acyl-carrier protein] <=> Adenosine 3',5'-bisphosphate + Acyl-carrier protein (R01625, EC 2.7.8.7). Catalysed by holo-[acyl-carrier protein] synthase: AS188_13845.

Other genes on the map:
AS188_12155: acyl carrier protein [K02078]
